Drug-mediated inhibition of ERBB2 signaling

Organism: Drosophila melanogaster
Source: Reactome R-DME-9652282

Inferred computationally, by protein orthology, from the curated human pathway; names of forms and residue numbers follow that pathway's proteins.

References, PMID: 15173008, 18978815, 18408761, 29490608, 17942920, 12214266, 1350088, 11278435, 28274957, 15374980, 15256466, 15093539, 20145185, 2566907, 17575237

Part of: Signaling by ERBB2

Steps:

Step 1. ERBB2 binds TKIs
ERBB2:ERBIN:HSP90:CDC37 [plasma membrane] + TKIs (ERBB2) [cytosol] → ERBB2:TKIs:ERBIN:HSP90:CDC37 [plasma membrane]
Where:
  ERBB2:ERBIN:HSP90:CDC37 = complex of Ghost homologue of ERBIN, HSP90, ERBB2 (Egfr), CDC37
  HSP90 = complex of 2 HSP90AA1 (Hsp83)
  CDC37 (as a complex) = complex of 2 CDC37
  TKIs (ERBB2) = any of AEE788, AZ5104, Afatinib, CP-724714, CI-1033, Tykerb, HKI-272, Sapitinib, XL647
  AEE788 = AEE788 [Guide to Pharmacology:7643]
  AZ5104 = AZ5104 [Guide to Pharmacology:11580]
  Afatinib = afatinib [Guide to Pharmacology:5667]
  CP-724714 = CP-724714 [Guide to Pharmacology:7883]
  CI-1033 = canertinib [Guide to Pharmacology:5675]
  Tykerb = lapatinib [Guide to Pharmacology:5692]
  HKI-272 = neratinib [Guide to Pharmacology:5686]
  Sapitinib = sapitinib [Guide to Pharmacology:7717]
  XL647 = tesevatinib [Guide to Pharmacology:7944]
  ERBB2:TKIs:ERBIN:HSP90:CDC37 = complex of Ghost homologue of ERBIN, HSP90, ERBB2:TKIs, CDC37
  ERBB2:TKIs = complex of TKIs (ERBB2), ERBB2 (Egfr)
References, PMID: 15173008, 18408761, 20145185, 17942920, 12214266, 17575237, 11278435, 28274957, 15374980, 15256466

Participating genes (3): Cdc37, Egfr, Hsp83